Pathway: Benzoate degradation - Streptomyces fagopyri
KEGG pathway sfy00362
Organism: Streptomyces fagopyri (Prokaryotes > Bacteria > Actinomycetota > Streptomyces)
Projected from a reference pathway through KEGG orthologs, so not all of it need apply to this organism.
Only part of this genome's gene assignments is listed here.
Class: Metabolism > Xenobiotics biodegradation and metabolism

Reactions:
2-Oxo-2,3-dihydrofuran-5-acetate => 3-Oxoadipate. 2-Oxo-2,3-dihydrofuran-5-acetate + H2O <=> 3-Oxoadipate (R02991, EC 3.1.1.24). Catalysed by 3-oxoadipate enol-lactonase / 4-carboxymuconolactone decarboxylase: pcaD (GFH48_08415), pcaC (GFH48_10065).
2-Maleylacetate => 3-Oxoadipate. 3-Oxoadipate + NAD+ <=> 2-Maleylacetate + NADH + H+ (R02988, EC 1.3.1.32). Catalysed by maleylacetate reductase: GFH48_10080.
3-Oxoadipyl-CoA => Succinyl-CoA + Acetyl-CoA. Succinyl-CoA + Acetyl-CoA <=> CoA + 3-Oxoadipyl-CoA (R00829, EC 2.3.1.16). Catalysed by acetyl-CoA acyltransferase: GFH48_28325.
2-Maleylacetate => 3-Oxoadipate. 3-Oxoadipate + NADP+ <=> 2-Maleylacetate + NADPH + H+ (R02989, EC 1.3.1.32). Catalysed by maleylacetate reductase: GFH48_10080.
3,4-Dihydroxybenzoate => 3-Carboxy-cis,cis-muconate. 3,4-Dihydroxybenzoate + Oxygen <=> 3-Carboxy-cis,cis-muconate (R01631, EC 1.13.11.3). Catalysed by protocatechuate 3,4-dioxygenase, alpha subunit: pcaG (GFH48_08405); protocatechuate 3,4-dioxygenase, beta subunit: pcaH (GFH48_08400).
3-Carboxy-cis,cis-muconate => 2-Carboxy-2,5-dihydro-5-oxofuran-2-acetate. 2-Carboxy-2,5-dihydro-5-oxofuran-2-acetate <=> 3-Carboxy-cis,cis-muconate (R03307, EC 5.5.1.2). Catalysed by 3-carboxy-cis,cis-muconate cycloisomerase: pcaB (GFH48_08410).
2-Carboxy-2,5-dihydro-5-oxofuran-2-acetate <=> 2-Oxo-2,3-dihydrofuran-5-acetate. 2-Carboxy-2,5-dihydro-5-oxofuran-2-acetate <=> 2-Oxo-2,3-dihydrofuran-5-acetate + CO2 (R03470, EC 4.1.1.44). Catalysed by 3-oxoadipate enol-lactonase / 4-carboxymuconolactone decarboxylase: pcaD, pcaC.
3-Hydroxypimeloyl-CoA => 3-Oxopimeloyl-CoA. 3-Hydroxypimeloyl-CoA + NAD+ <=> 3-Oxopimeloyl-CoA + NADH + H+ (R05305, EC 1.1.1.35). Catalysed by 3-hydroxyacyl-CoA dehydrogenase / enoyl-CoA hydratase / 3-hydroxybutyryl-CoA epimerase: GFH48_08250.
3-Oxopimeloyl-CoA => Glutaryl-CoA. 3-Oxopimeloyl-CoA + CoA <=> Glutaryl-CoA + Acetyl-CoA (R05586, EC 2.3.1.16). Catalysed by acetyl-CoA acyltransferase: GFH48_28325.
Glutaryl-CoA => Crotonoyl-CoA. Glutaryl-CoA + Electron-transferring flavoprotein <=> Crotonoyl-CoA + Reduced electron-transferring flavoprotein + CO2 (R02488, EC 1.3.8.6). Catalysed by glutaryl-CoA dehydrogenase: GFH48_31500.
Crotonoyl-CoA => (S)-3-Hydroxybutanoyl-CoA. (S)-3-Hydroxybutanoyl-CoA <=> Crotonoyl-CoA + H2O (R03026, EC 4.2.1.17). Catalysed by enoyl-CoA hydratase: GFH48_13675; 3-hydroxyacyl-CoA dehydrogenase / enoyl-CoA hydratase / 3-hydroxybutyryl-CoA epimerase: GFH48_08250.
(S)-3-Hydroxybutanoyl-CoA => Acetoacetyl-CoA. (S)-3-Hydroxybutanoyl-CoA + NADP+ <=> Acetoacetyl-CoA + NADPH + H+ (R01976, EC 1.1.1.157). Catalysed by 3-hydroxybutyryl-CoA dehydrogenase: GFH48_20245.
Acetoacetyl-CoA => Acetyl-CoA. 2 Acetyl-CoA <=> CoA + Acetoacetyl-CoA (R00238, EC 2.3.1.16, 2.3.1.9). Catalysed by acetyl-CoA C-acetyltransferase: GFH48_04700, GFH48_08255, GFH48_13970, GFH48_24095, GFH48_28200, GFH48_29865, GFH48_37085; acetyl-CoA acyltransferase: GFH48_28325.
(1E)-4-Oxobut-1-ene-1,2,4-tricarboxylate => 4-Carboxy-4-hydroxy-2-oxoadipate. 4-Carboxy-4-hydroxy-2-oxoadipate <=> (1E)-4-Oxobut-1-ene-1,2,4-tricarboxylate + H2O (R04478, EC 4.2.1.83). Catalysed by 4-oxalomesaconate hydratase: GFH48_04175.
